Organism: Jeotgalicoccus saudimassiliensis. Proteins placed by automatic annotation (unreviewed entries).

Other members. Genes: acuC (BN1048_01126, A0A078M882)

Pathway: acetoin degradation (ketone degradation) in Jeotgalicoccus saudimassiliensis.
